Organism: Methanomicrobium antiquum DSM 21220, genome GCF_029633915.1 (Euryarchaeota); 1 of 27 orthologous groups of one pathway present.

- PilF, Type IV pilus assembly pilotin PilF, contains TPR repeats (COG3063): L1994_RS00210 (WP_278099692.1, 1077 aa)
Not found in this genome: EpsS (COG6003), FimT (COG4970), GspC (COG3031), GspD (COG1450), GspE (COG2804), GspF (COG1459), GspL (COG4972), GspM (COG3166), GspN (COG6001), GspO (COG1989), GspO (COG2165), GspS (COG6002), ComE (COG4796), PulJ (COG4795), PilO (COG3167), FimV (COG3170), PilA (COG4969), PilE (COG4968), PilJ (COG6004), PilT (COG2805), PilV (COG4967), PilW (COG4966), PilX (COG4726), PilY1 (COG3419), PilX2 (COG6006), PilY2 (COG6005)

Pathway or system: Type II secretion/Type IV pili.
